# Chromatin organisation > histone chaperone activities > histone chaperone (ASF1)

Organism: Eragrostis curvula
Source: MapMan bin assignment (PLAZA 5.0)

Genes assigned to this bin (1):
- EJB05_36553

Identifier: 12.2.4
Parent bin: Chromatin organisation > histone chaperone activities
